Organism: Hoylesella loescheii DSM 19665 = JCM 12249 = ATCC 15930. Proteins placed by automatic annotation (unreviewed entries).

Sub-pathway: carbamoyl phosphate from bicarbonate
Step 1 of 1: carbamoyl-phosphate synthase (glutamine-hydrolyzing) (EC 6.3.5.5). Genes: carA (HMPREF1991_03114, A0A069QDS4)
  hydrogencarbonate + L-glutamine + 2 ATP + H2O = carbamoyl phosphate + L-glutamate + 2 ADP + phosphate + 2 H(+) [RHEA:18633]
  L-glutamine + H2O = L-glutamate + NH4(+) [RHEA:15889]

Not placed at a step:
Other members. Genes: argR (HMPREF1991_01442, A0A069QKA7)

Pathway: L-arginine biosynthesis (amino-acid biosynthesis) in Hoylesella loescheii DSM 19665 = JCM 12249 = ATCC 15930.
